Organism: Klenkia brasiliensis. Proteins placed by automatic annotation (unreviewed entries).

Sub-pathway: sulfite from sulfate
Step 2 of 3: adenylyl-sulfate kinase (EC 2.7.1.25). Genes: cysC (SAMN05660324_0212, A0A1G7LCK7)
  adenosine 5'-phosphosulfate + ATP = 3'-phosphoadenylyl sulfate + ADP + H(+) [RHEA:24152]

Pathway: hydrogen sulfide biosynthesis (sulfur metabolism) in Klenkia brasiliensis.
